# RNA processing > pre-mRNA splicing > spliceosome-associated non-snRNP MOS4-associated complex (MAC) > associated components > component MAC5

Organism: Miscanthus sinensis
Source: MapMan bin assignment (PLAZA 5.0)

Genes assigned to this bin (3):
- Misin07G463900
- Misin08G258100
- Misin18G081800

Identifier: 16.2.5.2.1
Parent bin: RNA processing > pre-mRNA splicing > spliceosome-associated non-snRNP MOS4-associated complex (MAC) > associated components
